Tetrahydrofolate interconversion in Micromonospora sagamiensis

Class: One-carbon metabolism. Proteins placed by automatic annotation (unreviewed entries).

Member: glycine hydroxymethyltransferase (EC 2.1.2.1). Genes: glyA (JD81_00957, A0A562WBY5), glyA (JD81_02826, A0A562WGE0)
  (6R)-5,10-methylene-5,6,7,8-tetrahydrofolate + glycine + H2O = (6S)-5,6,7,8-tetrahydrofolate + L-serine [RHEA:15481]
Member: methylenetetrahydrofolate reductase (NADH) (EC 1.5.1.54); methylenetetrahydrofolate reductase [NAD(P)H] (EC 1.5.1.20). Genes: JD81_01618 (A0A562WDC0)
  (6S)-5-methyl-5,6,7,8-tetrahydrofolate + NAD(+) = (6R)-5,10-methylene-5,6,7,8-tetrahydrofolate + NADH + H(+) [RHEA:19821]
Member: methylenetetrahydrofolate dehydrogenase (NADP(+)) (EC 1.5.1.5); methenyltetrahydrofolate cyclohydrolase (EC 3.5.4.9). Genes: folD (JD81_05684, A0A562WPL4)
  (6R)-5,10-methylene-5,6,7,8-tetrahydrofolate + NADP(+) = (6R)-5,10-methenyltetrahydrofolate + NADPH [RHEA:22812]
  (6R)-5,10-methenyltetrahydrofolate + H2O = (6R)-10-formyltetrahydrofolate + H(+) [RHEA:23700]
Member: methenyltetrahydrofolate cyclohydrolase (EC 3.5.4.9); methylenetetrahydrofolate dehydrogenase (NADP(+)) (EC 1.5.1.5). Genes: folD (JD81_00686, A0A562WA90)
  (6R)-5,10-methenyltetrahydrofolate + H2O = (6R)-10-formyltetrahydrofolate + H(+) [RHEA:23700]
  (6R)-5,10-methylene-5,6,7,8-tetrahydrofolate + NADP(+) = (6R)-5,10-methenyltetrahydrofolate + NADPH [RHEA:22812]
Other members. Genes: JD81_02580 (A0A562WHQ1)
